MapMan bin: Protein modification > phosphorylation > TKL protein kinase superfamily > protein kinase (L-lectin)
Species: Vaccinium macrocarpon
Database: MapMan bin assignment (PLAZA 5.0)
Identifier: 18.4.1.19
Parent bin: Protein modification > phosphorylation > TKL protein kinase superfamily

Genes assigned to this bin (25):
vmacro01881, vmacro01892, vmacro01893, vmacro04836, vmacro04837, vmacro04838, vmacro04997, vmacro06466, vmacro07683, vmacro07684, vmacro09648, vmacro10220, vmacro14554, vmacro14555, vmacro15357, vmacro15358, vmacro18481, vmacro18538, vmacro18539, vmacro19310, vmacro20049, vmacro20180, vmacro20181, vmacro20414, vmacro20417
